# Homologous recombination - Lepisosteus oculatus (spotted gar)
KEGG pathway loc03440
Organism: Lepisosteus oculatus (spotted gar) (Eukaryotes > Animals > Fishes > other Actinopterygii)
Projected from a reference pathway through KEGG orthologs, so not all of it need apply to this organism.
Class: Genetic Information Processing > Replication and repair

## Interactions and regulation (reference wiring, genes placed by orthology)
- atm phosphorylates si:busm1-163l24.4.
- si:busm1-163l24.4 binds brip1, bard1, rbbp8 and abraxas1.
- si:busm1-163l24.4 is linked to brca2 and sem1 (relation type not given).
- rbbp8 binds mre11a.
- brip1 binds topbp1.
- brca2 binds sem1.
- rad50 binds mre11a and rbbp8.
- rad50 is linked to nbn (relation type not given).
- babam1 binds babam2, brcc3 and abraxas1.
- babam1 is linked to uimc1 (relation type not given).
- sycp3 inhibits brca2.

## Genes
- pnpt1 (102689423): polyribonucleotide nucleotidyltransferase 1, mitochondrial isoform X1 [K00962; EC 2.7.7.8]
- cdk1 (102687422): cyclin-dependent kinase 1 [K02087; EC 2.7.11.22, 2.7.11.23]
- cdk2 (102687949): cyclin-dependent kinase 2 [K02206; EC 2.7.11.22]
- mcm7 (102697866): DNA replication licensing factor MCM7 isoform X2 [K02210; EC 5.6.2.3]
- mcm4 (102698018): DNA replication licensing factor MCM4 [K02212; EC 5.6.2.3]
- chek1 (102696807): serine/threonine-protein kinase Chk1 isoform X1 [K02216; EC 2.7.11.1]
- pold2 (102693930): DNA polymerase delta subunit 2 [K02328]
- mcm2 (102684793): DNA replication licensing factor MCM2 [K02540; EC 5.6.2.3]
- mcm3 (102685097): DNA replication licensing factor MCM3 [K02541; EC 5.6.2.3]
- mcm3l (102697986): maternal DNA replication licensing factor mcm3-like [K02541; EC 5.6.2.3]
- mcm6 (102683818): DNA replication licensing factor MCM6 [K02542; EC 5.6.2.3]
- mcm6l (102695737): maternal DNA replication licensing factor mcm6-like [K02542; EC 5.6.2.3]
- rad1 (102682421): cell cycle checkpoint protein RAD1 isoform X1 [K02830; EC 3.1.11.2]
- ssbp1 (102695537): single-stranded DNA-binding protein, mitochondrial [K03111]
- top3a (102687093): DNA topoisomerase 3-alpha [K03165; EC 5.6.2.1]
- top3b (102691766): DNA topoisomerase 3-beta-1 [K03165; EC 5.6.2.1]
- pold3 (102693280): DNA polymerase delta subunit 3 [K03504]
- tp53 (102690789): cellular tumor antigen p53 isoform X3 [K04451]
- rad51 (102690199): DNA repair protein RAD51 homolog 1 [K04482]
- atm (102685994): LOW QUALITY PROTEIN: serine-protein kinase ATM [K04728; EC 2.7.11.1]
- atr (102697569): serine/threonine-protein kinase ATR isoform X1 [K06640; EC 2.7.11.1]
- chek2 (102691768): serine/threonine-protein kinase Chk2 [K06641; EC 2.7.11.1]
- rad17 (102695377): cell cycle checkpoint protein RAD17 [K06662]
- rpa1 (102691169): replication protein A 70 kDa DNA-binding subunit [K07466]
- mlh1 (102682788): DNA mismatch repair protein Mlh1 isoform X1 [K08734]
- msh6 (102687990): DNA mismatch repair protein Msh6 [K08737]
- brca2 (102688640): breast cancer type 2 susceptibility protein [K08775]
- mus81 (102696939): crossover junction endonuclease MUS81 isoform X4 [K08991; EC 3.1.22.-]
- slx4 (102696139): structure-specific endonuclease subunit SLX4 isoform X1 [K10484]
- ube2n (102682514): ubiquitin-conjugating enzyme E2 N [K10580; EC 2.3.2.23]
- herc2 (102694772): E3 ubiquitin-protein ligase HERC2 [K10595; EC 2.3.2.26]
- si:busm1-163l24.4 (102698102): breast cancer type 1 susceptibility protein isoform X1 [K10605; EC 2.3.2.27]
- rad18 (102695914): E3 ubiquitin-protein ligase RAD18 isoform X1 [K10627; EC 2.3.2.27]
- rnf8 (102691655): E3 ubiquitin-protein ligase RNF8 isoform X1 [K10667; EC 2.3.2.27]
- bard1 (102686362): BRCA1-associated RING domain protein 1 isoform X1 [K10683]
- ube2v2 (102695401): ubiquitin-conjugating enzyme E2 variant 2 [K10704]
- ube2v1 (102696794): ubiquitin-conjugating enzyme E2 variant 1 [K10704]
- topbp1 (102694028): DNA topoisomerase 2-binding protein 1 [K10728]
- recql4 (102694492): ATP-dependent DNA helicase Q4 [K10730; EC 5.6.2.4]
- rpa2 (102685858): replication protein A 32 kDa subunit [K10739]
- rpa3 (102697111): replication protein A 14 kDa subunit [K10740]
- dna2 (102688570): DNA replication ATP-dependent helicase/nuclease DNA2 [K10742; EC 5.6.2.3, 3.1.-.-]
- exo1 (102697966): exonuclease 1 [K10746; EC 3.1.-.-]
- lig1 (102691000): DNA ligase 1 [K10747; EC 6.5.1.1, 6.5.1.6, 6.5.1.7]
- mre11a (102689248): double-strand break repair protein MRE11A [K10865]
- rad50 (102695727): DNA repair protein RAD50 [K10866; EC 3.6.-.-]
- nbn (102682447): nibrin [K10867]
- rad51b (102691012): DNA repair protein RAD51 homolog 2 isoform X1 [K10869]
- rad51c (102696220): DNA repair protein RAD51 homolog 3 isoform X1 [K10870]
- rad51d (102682870): DNA repair protein RAD51 homolog 4 isoform X1 [K10871]
- rad52 (102690411): DNA repair protein RAD52 homolog [K10873]
- rad54l (102683738): DNA repair and recombination protein RAD54-like [K10875; EC 5.6.2.-]
- rad54b (102697757): DNA repair and recombination protein RAD54B [K10877; EC 5.6.2.-]
- xrcc2 (102682441): DNA repair protein XRCC2 [K10879]
- xrcc3 (102697429): DNA repair protein XRCC3 [K10880]
- sem1 (102696136): 26S proteasome complex subunit DSS1 [K10881]
- eme1 (102687703): crossover junction endonuclease EME1 [K10882; EC 3.1.22.-]
- fancm (102694611): Fanconi anemia group M protein [K10896]
- wrn (102694137): Werner syndrome ATP-dependent helicase [K10900; EC 5.6.2.4]
- blm (102686201): Bloom syndrome protein isoform X1 [K10901; EC 5.6.2.4]
- recql5 (102693364): ATP-dependent DNA helicase Q5 isoform X1 [K10902; EC 5.6.2.4]
- hus1 (102695931): checkpoint protein HUS1 [K10903]
- atrip (102688240): ATR-interacting protein [K10905]
- rmi1 (102683295): recQ-mediated genome instability protein 1 [K10990]
- rtel1 (102687663): regulator of telomere elongation helicase 1 [K11136; EC 5.6.2.3]
- h2az2b (102684773): histone H2A.V [K11251]
- h2af1al (102686492): late histone H2A.2.2-like [K11251]
- h2ax1 (102688136): histone H2A [K11251]
- 102691733: histone H2A.Z [K11251]
- macroh2a1 (102691803): core histone macro-H2A.1 isoform X1 [K11251]
- h2ax (102694187): histone H2AX [K11251]
- macroh2a2 (102698545): core histone macro-H2A.2 [K11251]
- pds5b (102689249): sister chromatid cohesion protein PDS5 homolog B [K11267]
- pds5a (102697418): sister chromatid cohesion protein PDS5 homolog A [K11267]
- h1-0 (102683134): histone H1.0 [K11275]
- 102683977: histone H1-like [K11275]
- h1-10 (102691004): histone H1x [K11275]
- brcc3 (102691011): lys-63-specific deubiquitinase BRCC36 [K11864; EC 3.4.19.-]
- babam2 (102696236): BRCA1-A complex subunit BRE [K12173]
- slx1b (102696624): structure-specific endonuclease subunit slx1-like [K15078; EC 3.6.1.-]
- pif1 (102683940): ATP-dependent DNA helicase PIF1 [K15255; EC 5.6.2.3]
- gen1 (102694660): flap endonuclease GEN homolog 1 [K15338; EC 3.1.-.-]
- brip1 (102684622): LOW QUALITY PROTEIN: Fanconi anemia group J protein [K15362; EC 5.6.2.3]
- rmi2 (102682857): recQ-mediated genome instability protein 2 [K15365]
- pias4a (102692512): E3 SUMO-protein ligase PIAS4 [K16065; EC 2.3.2.27]
- sycp3 (102683235): synaptonemal complex protein 3-like [K19528]
- rbbp8 (102697893): DNA endonuclease RBBP8 isoform X1 [K20773; EC 3.1.-.-]
- abraxas1 (102686660): BRCA1-A complex subunit Abraxas isoform X1 [K20774]
- uimc1 (107077708): BRCA1-A complex subunit RAP80 isoform X1 [K20775]
- babam1 (102693322): BRISC and BRCA1-A complex member 1 [K20776]
- rnf168 (102682661): E3 ubiquitin-protein ligase RNF168 [K20779; EC 2.3.2.31]
- tp53bp1 (102695648): tumor suppressor p53-binding protein 1 isoform X1 [K20915]
- nsmce2 (102697173): E3 SUMO-protein ligase NSE2 [K22756; EC 2.3.2.-]
- fignl1 (102683127): fidgetin-like protein 1 [K22766; EC 5.6.2.-]
- smc5 (102687536): structural maintenance of chromosomes protein 5 [K22803]
- smc6 (102694460): structural maintenance of chromosomes protein 6 [K22804]
- spidr (107078141): DNA repair-scaffolding protein isoform X1 [K22806]
- nsmce1 (102692096): non-structural maintenance of chromosomes element 1 homolog isoform X1 [K22817; EC 2.3.2.27]
- ndnl2 (102684185): melanoma-associated antigen G1-like [K22823]
- nsmce4a (102683308): non-structural maintenance of chromosomes element 4 homolog A [K22825]
- zswim7 (102692373): zinc finger SWIM domain-containing protein 7 isoform X1 [K25770]
- swsap1 (102692403): ATPase SWSAP1 [K25771]
- slf1 (102687326): SMC5-SMC6 complex localization factor protein 1-like [K26126]
- slf2 (107077411): SMC5-SMC6 complex localization factor protein 2 [K26127]
